# Protein translocation > mitochondrion > inner mitochondrion membrane TIM translocation system > component Pam18

Organism: Micromonas commoda
Source: MapMan bin assignment (PLAZA 5.0)

Genes assigned to this bin (1):
- MCO07G643

Identifier: 23.2.3.2
Parent bin: Protein translocation > mitochondrion > inner mitochondrion membrane TIM translocation system
